Oxidative phosphorylation - Paracoccus sanguinis
KEGG pathway psan00190
Organism: Paracoccus sanguinis (Prokaryotes > Bacteria > Alphaproteobacteria > Paracoccus)
Genes are placed on KEGG's reference pathway by orthology. The organism may not use every step.
Class: Metabolism > Energy metabolism

## Reactions
* Succinate + Quinone => Fumarate + Hydroquinone. Quinone + Succinate <=> Hydroquinone + Fumarate (R02164, EC 1.3.5.1). Catalysed by succinate dehydrogenase flavoprotein subunit: HGN31_04055; succinate dehydrogenase iron-sulfur subunit: HGN31_04030; succinate dehydrogenase cytochrome b subunit: sdhC (HGN31_04065); succinate dehydrogenase membrane anchor subunit: HGN31_04060.
* Ubiquinone + NADH + H+ => Ubiquinol + NAD+. Ubiquinone + NADH + H+ + 4 H+ <=> Ubiquinol + NAD+ + 4 H+ (R11945, EC 7.1.1.2). Catalysed by NADH-quinone oxidoreductase subunit A: HGN31_03035; NADH-quinone oxidoreductase subunit B: HGN31_03030; NADH-quinone oxidoreductase subunit C: HGN31_03025; NADH-quinone oxidoreductase subunit D: HGN31_03020; NADH-quinone oxidoreductase subunit E: nuoE (HGN31_03015); NADH-quinone oxidoreductase subunit F: nuoF (HGN31_03000); NADH-quinone oxidoreductase subunit G: HGN31_02985; NADH-quinone oxidoreductase subunit H: nuoH (HGN31_02975); NADH-quinone oxidoreductase subunit I: nuoI (HGN31_02965); NADH-quinone oxidoreductase subunit J: HGN31_02955; NADH-quinone oxidoreductase subunit K: nuoK (HGN31_02945); NADH-quinone oxidoreductase subunit L: nuoL (HGN31_02940); NADH-quinone oxidoreductase subunit M: HGN31_02935; NADH-quinone oxidoreductase subunit N: nuoN (HGN31_02930).

## Other genes on the map
* petA (HGN31_08710): ubiquinol-cytochrome c reductase iron-sulfur subunit [K00411; EC 7.1.1.8]
* HGN31_08715: cytochrome b [K00412]
* HGN31_08720: cytochrome c1 [K00413]
* HGN31_11950: protoheme IX farnesyltransferase [K02257; EC 2.5.1.141]
* HGN31_11965: cytochrome c oxidase subunit 3 [K02276; EC 7.1.1.9]
* HGN31_02235: cytochrome c oxidase subunit 1 [K02274; EC 7.1.1.9]
* ctaD (HGN31_13875): cytochrome c oxidase subunit I [K15408; EC 7.1.1.9]
* coxB (HGN31_11945): cytochrome c oxidase subunit II [K02275; EC 7.1.1.9]
* HGN31_11960: cytochrome c oxidase assembly protein [K02258]
* HGN31_15045: heme A synthase [K02259; EC 1.17.99.9]
* ccoN (HGN31_02860): cytochrome-c oxidase, cbb3-type subunit I [K00404; EC 7.1.1.9]
* ccoO (HGN31_02855): cytochrome-c oxidase, cbb3-type subunit II [K00405]
* HGN31_02850: CcoQ/FixQ family Cbb3-type cytochrome c oxidase assembly chaperone [K00407]
* ccoP (HGN31_02845): cytochrome-c oxidase, cbb3-type subunit III [K00406]
* HGN31_13870: cytochrome B [K02826; EC 7.1.1.5]
* HGN31_00165: cytochrome c family protein [K08738]
* HGN31_14600: F0F1 ATP synthase subunit alpha [K02111; EC 7.1.2.2, 7.2.2.1]
* atpD (HGN31_14610): F0F1 ATP synthase subunit beta [K02112; EC 7.1.2.2, 7.2.2.1]
* HGN31_14605: F0F1 ATP synthase subunit gamma [K02115]
* HGN31_14595: F0F1 ATP synthase subunit delta [K02113]
* HGN31_14615: F0F1 ATP synthase subunit epsilon [K02114]
* HGN31_04010: F0F1 ATP synthase subunit A [K02108]
* HGN31_03995: F0F1 ATP synthase subunit B [K02109]
* HGN31_04000: F0F1 ATP synthase subunit B' [K02109]
* HGN31_04005: F0F1 ATP synthase subunit C [K02110]
* HGN31_01125: manganese-dependent inorganic pyrophosphatase [K15986; EC 3.6.1.1]
* HGN31_01170: RNA degradosome polyphosphate kinase [K00937; EC 2.7.4.1]
* ppk2 (HGN31_02310): polyphosphate kinase 2 [K22468; EC 2.7.4.34]
* ppk2 (HGN31_14205): polyphosphate kinase 2 [K22468; EC 2.7.4.34]

## Modules complete in this genome
* Cytochrome c oxidase, cbb3-type (M00156)
* NADH:quinone oxidoreductase, prokaryotes (M00144)
* Succinate dehydrogenase, prokaryotes (M00149)
* Cytochrome bc1 complex respiratory unit (M00151)
* Cytochrome c oxidase, prokaryotes (M00155)
* F-type ATPase, prokaryotes and chloroplasts (M00157)
